MapMan bin: Chromatin organisation > nucleosome remodeling > other chromatin remodeling activities > SMARCAL1-like group > chromatin remodeling factor (SMARCAL1)
Species: Lonicera japonica
Database: MapMan bin assignment (PLAZA 5.0)
Identifier: 12.4.8.4.1
Parent bin: Chromatin organisation > nucleosome remodeling > other chromatin remodeling activities > SMARCAL1-like group

Genes assigned to this bin (3):
- Lj9C469T4
- Lj9A469T59
- Lj3C842G5
